Organism: Cryobacterium lactosi. Proteins placed by automatic annotation (unreviewed entries).

Member: thymidylate synthase (EC 2.1.1.45). Genes: thyA (E3T61_15445, A0A4V3IWV5)
  dUMP + (6R)-5,10-methylene-5,6,7,8-tetrahydrofolate = 7,8-dihydrofolate + dTMP [RHEA:12104]

Pathway: dTTP biosynthesis (pyrimidine metabolism) in Cryobacterium lactosi.
